Pathway: Sulfur relay system - Mongoliitalea daihaiensis
KEGG pathway mda04122
Organism: Mongoliitalea daihaiensis (Prokaryotes > Bacteria > Bacteroidota > Mongoliitalea)
The steps and any description are KEGG's general ones. This genome's genes are matched to them by orthology.
Class: Genetic Information Processing > Folding, sorting and degradation

Ubiquitin and ubiquitin-like proteins (Ubls) are signalling messengers that control many cellular functions, such as cell proliferation, apoptosis, and DNA repair. It is suggested that Ub-protein modification evolved from prokaryotic sulfurtransfer systems. Molybdenum cofactor (Moco) and thiamin are sulfur-containing cofactors whose biosynthesis includes a key sulfur transfer step that uses unique sulfur carrier proteins, MoaD and ThiS. Ubiquitin, MoaD, and ThiS are all structurally related proteins whose C-termini are activated through adenylation by homologous E1-like enzymes. s2T biosynthesis may share similar chemistry with Moco and thiamin synthesis. In Saccharomyces cerevisiae, Urm1 and Uba4 function as part of a ubl protein conjugation system, though they have sequence homology to bacterial sulfur-transfer enzymes and the ability to function in sulfur transfer.

[Interactions and regulation (reference wiring, genes placed by orthology)]
IPZ59_12180 [moaD] binds IPZ59_12175 [moeZR].
IPZ59_12180 [moaD] activates IPZ59_12170 [MOCS2B].
IPZ59_04435 [iscS]/IPZ59_15215 [iscS] activates IPZ59_12175 [moeZR].

[Genes]
IPZ59_04435: cysteine desulfurase [K04487; EC 2.8.1.7]
IPZ59_15215: cysteine desulfurase [K04487; EC 2.8.1.7]
mnmA (IPZ59_16310): tRNA 2-thiouridine(34) synthase MnmA [K00566; EC 2.8.1.13]
IPZ59_12170: molybdenum cofactor biosynthesis protein MoaE [K03635; EC 2.8.1.12]
moaA (IPZ59_12200): GTP 3',8-cyclase MoaA [K03639; EC 4.1.99.22]
IPZ59_12180: MoaD/ThiS family protein [K03636]
IPZ59_12175: HesA/MoeB/ThiF family protein [K21147; EC 2.7.7.80, 2.7.7.-, 2.8.1.11, 2.8.1.-]
